Organism: Xanthomonas oryzae pv. oryzae PXO99A. Proteins placed by automatic annotation (unreviewed entries).

Sub-pathway: L-ornithine and urea from L-arginine
Step 1 of 1: arginase (EC 3.5.3.1). Genes: rocF (PXO_02850, A0A0K0GQW7)
  L-arginine + H2O = urea + L-ornithine [RHEA:20569]

Pathway: urea cycle (nitrogen metabolism) in Xanthomonas oryzae pv. oryzae PXO99A.
